Pathway: Chlorocyclohexane and chlorobenzene degradation - Kosakonia sp. MUSA4
KEGG pathway kou00361
Organism: Kosakonia sp. MUSA4 (Prokaryotes > Bacteria > Enterobacteria > Kosakonia)
Projected from a reference pathway through KEGG orthologs, so not all of it need apply to this organism.
Class: Metabolism > Xenobiotics biodegradation and metabolism

[Reactions]
- 2,5-Dichloro-carboxymethylenebut-2-en-4-olide => 2,5-Dichloro-4-oxohex-2-enedioate. 2,5-Dichloro-carboxymethylenebut-2-en-4-olide + H2O <=> 2,5-Dichloro-4-oxohex-2-enedioate (R06835, EC 3.1.1.45). Catalysed by carboxymethylenebutenolidase: C0557_22635, C0557_27430.
- cis-2-Chloro-4-carboxymethylenebut-2-en-1,4-olide => 2-Chloromaleylacetate. cis-2-Chloro-4-carboxymethylenebut-2-en-1,4-olide + H2O <=> 2-Chloromaleylacetate (R05511, EC 3.1.1.45). Catalysed by carboxymethylenebutenolidase: C0557_22635, C0557_27430.
- trans-4-Carboxymethylenebut-2-en-4-olide => 2-Maleylacetate. trans-4-Carboxymethylenebut-2-en-4-olide + H2O <=> 2-Maleylacetate (R06838, EC 3.1.1.45). Catalysed by carboxymethylenebutenolidase: C0557_22635, C0557_27430.
- cis-4-Carboxymethylenebut-2-en-4-olide => 2-Maleylacetate. cis-4-Carboxymethylenebut-2-en-4-olide + H2O <=> 2-Maleylacetate (R03893, EC 3.1.1.45). Catalysed by carboxymethylenebutenolidase: C0557_22635, C0557_27430.
- Protoanemonin => cis-Acetylacrylate. Protoanemonin + H2O <=> cis-Acetylacrylate (R05510, EC 3.1.1.45). Catalysed by carboxymethylenebutenolidase: C0557_22635, C0557_27430.
- 2,3,5-Trichlorodienelactone => 2,3,5-Trichloromaleylacetate. 2,3,5-Trichlorodienelactone + H2O <=> 2,3,5-Trichloromaleylacetate (R09136, EC 3.1.1.45). Catalysed by carboxymethylenebutenolidase: C0557_22635, C0557_27430.
